EMBL GEMs Saccharopolyspora spinosa NRRL 18395: Cofactor and Prosthetic Group Biosynthesis
Organism: Saccharopolyspora spinosa NRRL 18395
128 reactions and 143 genes.
The model file names no subsystems; reactions are grouped by the subsystem or pathway that their identifiers have in BiGG, VMH, KEGG or MetaCyc, so a group may be only a fragment of its pathway.

1. 4-amino-4-deoxychorismate synthase, EC 2.6.1.85
   Chorismate + L-Glutamine -> 4-amino-4-deoxychorismate + L-Glutamate  (cytosol)
   Genes: (WP_010309248.1 and WP_010695511.1) or (WP_010313242.1 and WP_010316349.1)

2. 4-aminobenzoate synthase, EC 4.1.3.38
   4-amino-4-deoxychorismate -> 4-Aminobenzoate + H+ + Pyruvate  (cytosol)
   Genes: WP_010311086.1 or WP_010312175.1 or WP_010312640.1

3. Dihydropteroate synthase, EC 2.5.1.15
   4-Aminobenzoate + 6-hydroxymethyl-dihydropterin pyrophosphate -> Dihydropteroate + Diphosphate  (cytosol)
   Genes: WP_010309726.1 or WP_010693169.1 or WP_010694144.1 or WP_029535555.1

4. Dihydrofolate synthase, EC 6.3.2.17
   ATP + Dihydropteroate + L-Glutamate -> ADP + 7,8-Dihydrofolate + H+ + Phosphate  (cytosol)
   Genes: WP_010695811.1

5. Dihydrofolate reductase, EC 1.5.1.3
   7,8-Dihydrofolate + H+ + NADPH <-> NADP+ + 5,6,7,8-Tetrahydrofolate  (cytosol)

6. 1-deoxy-D-xylulose 5-phosphate synthase, EC 2.2.1.7
   Glyceraldehyde 3-phosphate + H+ + Pyruvate -> CO2 + 1-deoxy-D-xylulose 5-phosphate  (cytosol)
   Genes: WP_010695014.1

7. 1-deoxy-D-xylulose reductoisomerase, EC 1.1.1.267
   1-deoxy-D-xylulose 5-phosphate + H+ + NADPH -> 2-C-methyl-D-erythritol 4-phosphate + NADP+  (cytosol)
   Genes: WP_010306071.1

8. 2-C-methyl-D-erythritol 4-phosphate cytidylyltransferase, EC 2.7.7.60
   2-C-methyl-D-erythritol 4-phosphate + CTP + H+ -> 4-(cytidine 5'-diphospho)-2-C-methyl-D-erythritol + Diphosphate  (cytosol)
   Genes: WP_010308228.1

9. 4-(cytidine 5'-diphospho)-2-C-methyl-D-erythritol kinase, EC 2.7.1.148
   4-(cytidine 5'-diphospho)-2-C-methyl-D-erythritol + ATP -> 2-phospho-4-(cytidine 5'-diphospho)-2-C-methyl-D-erythritol + ADP + H+  (cytosol)
   Genes: WP_010316327.1

10. 2-C-methyl-D-erythritol 2,4-cyclodiphosphate synthase, EC 4.6.1.12
   2-phospho-4-(cytidine 5'-diphospho)-2-C-methyl-D-erythritol -> 2-C-methyl-D-erythritol 2,4-cyclodiphosphate + CMP  (cytosol)
   Genes: WP_044575245.1

11. 2C-methyl-D-erythritol 2,4 cyclodiphosphate dehydratase
   2-C-methyl-D-erythritol 2,4-cyclodiphosphate + NADH -> 1-hydroxy-2-methyl-2-(E)-butenyl 4-diphosphate + H2O + NAD+  (cytosol)
   Genes: WP_010306079.1

12. 1-hydroxy-2-methyl-2-(E)-butenyl 4-diphosphate reductase (dmpp), EC 1.17.1.2
   H+ + 1-hydroxy-2-methyl-2-(E)-butenyl 4-diphosphate + NADH -> Dimethylallyl diphosphate + H2O + NAD+  (cytosol)
   Genes: WP_010311801.1 or WP_010694264.1 or WP_010694529.1

13. Dimethylallyltranstransferase, EC 2.5.1.1
   Dimethylallyl diphosphate + Isopentenyl diphosphate -> Geranyl diphosphate + Diphosphate  (cytosol)
   Genes: WP_010311800.1 or WP_010312125.1 or WP_010314584.1 or WP_010695254.1

14. Geranyltranstransferase, EC 2.5.1.10
   Geranyl diphosphate + Isopentenyl diphosphate -> Farnesyl diphosphate + Diphosphate  (cytosol)
   Genes: WP_010312125.1 or WP_010314584.1 or WP_010692806.1 or WP_010694296.1 or WP_010695254.1

15. Heme O synthase, EC 2.5.1.-
   Farnesyl diphosphate + H2O + Protoheme -> Heme O + Diphosphate  (cytosol)

16. Octaprenyl pyrophosphate synthase, EC 2.5.1.90
   Farnesyl diphosphate + 5 Isopentenyl diphosphate -> All-trans-Octaprenyl diphosphate + 5 Diphosphate  (cytosol)
   Genes: WP_010314620.1 or WP_010315543.1

17. 1,4-dihydroxy-2-naphthoate octaprenyltransferase
   1,4-Dihydroxy-2-naphthoate + All-trans-Octaprenyl diphosphate -> 2-Demethylmenaquinone 8 + CO2 + H+ + Diphosphate  (cytosol)
   Genes: WP_010312430.1

18. S-adenosylmethione:2-demethylmenaquinone methyltransferase
   2-Demethylmenaquinone 8 + S-Adenosyl-L-methionine -> S-Adenosyl-L-homocysteine + H+ + Menaquinone 8  (cytosol)
   Genes: WP_010307806.1 or WP_010310731.1

19. 1-hydroxy-2-methyl-2-(E)-butenyl 4-diphosphate reductase (ipdp), EC 1.17.1.2
   H+ + 1-hydroxy-2-methyl-2-(E)-butenyl 4-diphosphate + NADH -> H2O + Isopentenyl diphosphate + NAD+  (cytosol)
   Genes: WP_010311801.1 or WP_010694264.1 or WP_010694529.1

20. Pyridoxine 5'-phosphate synthase
   1-deoxy-D-xylulose 5-phosphate + NAD+ + O-Phospho-4-hydroxy-L-threonine -> CO2 + H+ + 2 H2O + NADH + Pyridoxine 5'-phosphate + Phosphate  (cytosol)

21. Pyridoxine 5'-phosphate oxidase, EC 1.4.3.5
   O2 + Pyridoxine 5'-phosphate -> Hydrogen peroxide + Pyridoxal 5'-phosphate  (cytosol)
   Genes: WP_010308789.1

22. Alanine transaminase
   L-Alanine + Pyridoxal 5'-phosphate -> Pyridoxamine 5'-phosphate + Pyruvate  (cytosol)

23. Hypothetical enyme, EC 3.1.3.74
   H2O + Pyridoxamine 5'-phosphate -> Phosphate + Pyridoxamine  (cytosol)
   Genes: WP_010307220.1 or WP_029535588.1

24. Pyridoxamine 5'-phosphate oxidase, EC 1.4.3.5
   H2O + O2 + Pyridoxamine 5'-phosphate -> Hydrogen peroxide + Ammonium + Pyridoxal 5'-phosphate  (cytosol)
   Genes: WP_010308789.1

25. Pyridoxal 5-phosphate phosphatase, EC 3.1.3.74
   H2O + Pyridoxal 5'-phosphate -> Phosphate + Pyridoxal  (cytosol)
   Genes: WP_010307220.1 or WP_010312976.1 or WP_010313433.1 or WP_029535588.1

26. Pyridoxal kinase, EC 2.7.1.35
   ATP + Pyridoxal -> ADP + H+ + Pyridoxal 5'-phosphate  (cytosol)

27. Pyridoxine 5-phosphate phosphatase, EC 3.1.3.74
   H2O + Pyridoxine 5'-phosphate -> Phosphate + Pyridoxine  (cytosol)
   Genes: WP_010307220.1 or WP_010312976.1 or WP_029535588.1

28. Thiazole phosphate synthesis
   ATP + L-Cysteine + 1-deoxy-D-xylulose 5-phosphate + L-Tyrosine -> 4-Methyl-5-(2-phosphoethyl)-thiazole + L-Alanine + AMP + CO2 + H+ + H2O + Diphosphate + 4-Hydroxy-benzyl alcohol  (cytosol)
   Genes: WP_010308425.1 or WP_010308431.1

29. Thiamine-phosphate diphosphorylase, EC 2.5.1.3
   2-Methyl-4-amino-5-hydroxymethylpyrimidine diphosphate + 4-Methyl-5-(2-phosphoethyl)-thiazole + H+ -> Diphosphate + Thiamin monophosphate  (cytosol)
   Genes: WP_029535577.1

30. Thiamine-phosphate kinase, EC 2.7.4.16
   ATP + Thiamin monophosphate -> ADP + Thiamine diphosphate  (cytosol)
   Genes: WP_010305724.1

31. 2-oxoglutarate decarboxylase, EC 4.1.1.71
   2-Oxoglutarate + H+ + Thiamine diphosphate -> CO2 + Succinate semialdehyde-thiamin diphosphate anion  (cytosol)
   Genes: WP_010312437.1

32. 2-succinyl-6-hydroxy-2,4-cyclohexadiene 1-carboxylate synthase
   Isochorismate + Succinate semialdehyde-thiamin diphosphate anion -> 2-Succinyl-6-hydroxy-2,4-cyclohexadiene-1-carboxylate + Pyruvate + Thiamine diphosphate  (cytosol)
   Genes: WP_010312437.1

33. O-succinylbenzoate-CoA synthase, EC 4.2.1.113
   2-Succinyl-6-hydroxy-2,4-cyclohexadiene-1-carboxylate -> H2O + O-Succinylbenzoate  (cytosol)
   Genes: WP_010312866.1 or WP_029535582.1

34. O-succinylbenzoate-CoA ligase, EC 6.2.1.26
   ATP + CoA + O-Succinylbenzoate -> AMP + Diphosphate + O-Succinylbenzoyl-CoA  (cytosol)
   Genes: WP_010309114.1 or WP_010312432.1

35. Naphthoate synthase, EC 4.1.3.36
   O-Succinylbenzoyl-CoA -> CoA + 1,4-Dihydroxy-2-naphthoate  (cytosol)
   Genes: WP_010312435.1 or WP_010314644.1

36. Acidphosphatase, EC 3.1.3.2
   2 H2O + Thiamine diphosphate -> H+ + 2 Phosphate + Thiamin  (cytosol)
   Genes: WP_044573903.1

37. Gamma-glutamylcysteine synthetase, EC 6.3.2.2
   ATP + L-Cysteine + L-Glutamate -> ADP + Gamma-L-Glutamyl-L-cysteine + H+ + Phosphate  (cytosol)
   Genes: WP_010692579.1

38. Glutathione synthetase, EC 6.3.2.3
   ATP + Gamma-L-Glutamyl-L-cysteine + Glycine -> ADP + Reduced glutathione + H+ + Phosphate  (cytosol)

39. Formaldehyde glutathione ligase (spontaneous), EC 4.4.1.22
   Formaldehyde + Reduced glutathione <-> Hydroxymethylglutathione  (cytosol)
   Genes: none (spontaneous)

40. Formaldehyde dehydrogenase, EC 1.1.1, 1.1.1.284
   Hydroxymethylglutathione + NAD+ <-> S-Formylglutathione + H+ + NADH  (cytosol)
   Genes: WP_010693221.1

41. S-Formylglutathione hydralase, EC 3.1.2.12
   S-Formylglutathione + H2O -> Formate + Reduced glutathione + H+  (cytosol)
   Genes: WP_010697020.1

42. Glutathione oxidoreductase, EC 1.8.1.7
   Oxidized glutathione + H+ + NADPH <-> 2 Reduced glutathione + NADP+  (cytosol)
   Genes: WP_010306112.1 or WP_010694829.1

43. Glutamyl-tRNA synthetase, EC 6.1.1.24
   ATP + L-Glutamate + TRNA (Glu) -> AMP + L-Glutamyl-tRNA(Glu) + Diphosphate  (cytosol)

44. Glutamyl-tRNA reductase, EC 1.2.1.70
   L-Glutamyl-tRNA(Glu) + H+ + NADPH -> L-Glutamate 1-semialdehyde + NADP+ + TRNA (Glu)  (cytosol)
   Genes: WP_010312376.1

45. Glutamate-1-semialdehyde aminotransferase, EC 5.4.3.8
   L-Glutamate 1-semialdehyde <-> 5-Amino-4-oxopentanoate  (cytosol)
   Genes: WP_010312413.1 or WP_063713923.1 or WP_083821746.1

46. Porphobilinogen synthase, EC 4.2.1.24
   2 5-Amino-4-oxopentanoate -> H+ + 2 H2O + Porphobilinogen  (cytosol)
   Genes: WP_044575115.1

47. Hydroxymethylbilane synthase, EC 4.3.1.8
   H2O + 4 Porphobilinogen -> Hydroxymethylbilane + 4 Ammonium  (cytosol)
   Genes: WP_010311880.1 or WP_010312378.1

48. Uroporphyrinogen-III synthase, EC 4.2.1.75
   Hydroxymethylbilane -> H2O + Uroporphyrinogen III  (cytosol)
   Genes: WP_010312379.1 or WP_010693038.1

49. Uroporphyrinogen methyltransferase, EC 2.1.1.107
   2 S-Adenosyl-L-methionine + Uroporphyrinogen III -> 2 S-Adenosyl-L-homocysteine + Dihydrosirohydrochlorin + H+  (cytosol)
   Genes: WP_010306250.1 or WP_010693038.1

50. Sirohydrochlorin dehydrogenase (NAD), EC 1.3.1.76
   Dihydrosirohydrochlorin + NAD+ -> H+ + NADH + Sirohydrochlorin  (cytosol)
   Genes: WP_010306250.1

51. Sirohydrochlorin ferrochelatase, EC 4.99.1.4
   Fe2+ + Sirohydrochlorin -> 3 H+ + Siroheme  (cytosol)
   Genes: WP_010306250.1

52. SHCHD3
   Dihydrosirohydrochlorin + NAD+ -> H+ + NADH + Sirohydrochlorin 2  (cytosol)
   Genes: WP_010306250.1

53. Uroporphyrinogen decarboxylase (uroporphyrinogen III), EC 4.1.1.37
   4 H+ + Uroporphyrinogen III -> 4 CO2 + Coproporphyrinogen III  (cytosol)

54. Coproporphyrinogen oxidase (O2 required), EC 1.3.3.3
   Coproporphyrinogen III + 2 H+ + O2 -> 2 CO2 + 2 H2O + Protoporphyrinogen IX  (cytosol)
   Genes: WP_010695690.1

55. Protoporphyrinogen oxidase (aerobic), EC 1.3.3.4
   1.5 O2 + Protoporphyrinogen IX -> 3 H2O + Protoporphyrin  (cytosol)
   Genes: WP_010314869.1 or WP_010695001.1 or WP_029534824.1

56. Ferrochelatase, EC 4.99.1.1
   Fe2+ + Protoporphyrin -> 2 H+ + Protoheme  (cytosol)
   Genes: WP_010693020.1

57. O-Phospho-4-hydroxy-L-threonine:2-oxoglutarate aminotransferase, EC 2.6.1.52
   L-Glutamate + 2-Oxo-3-hydroxy-4-phosphobutanoate <-> 2-Oxoglutarate + O-Phospho-4-hydroxy-L-threonine  (cytosol)
   Genes: WP_010308774.1

58. 4-Hydroxy-L-threonine synthase, EC 4.2.3.1
   H2O + O-Phospho-4-hydroxy-L-threonine -> 4-Hydroxy-L-threonine + Phosphate  (cytosol)
   Genes: WP_029534823.1

59. 4-Hydroxy-L-threonine kinase, EC 2.7.1
   4-Hydroxy-L-threonine + ATP -> ADP + H+ + O-Phospho-4-hydroxy-L-threonine  (cytosol)

60. S-adenosylmethione:2-demthylmenaquinole methyltransferase (menaquinone 8), EC 2.1.1.163
   2-Demethylmenaquinol 8 + S-Adenosyl-L-methionine -> S-Adenosyl-L-homocysteine + H+ + Menaquinol 8  (cytosol)
   Genes: WP_010307806.1 or WP_010313696.1 or WP_010694536.1 or WP_044573202.1

61. Aspartate 1-decarboxylase, EC 4.1.1.15
   L-Aspartate + H+ -> Beta-Alanine + CO2  (cytosol)
   Genes: WP_010306234.1 or WP_010308140.1

62. Pantothenate synthase, EC 6.3.2.1
   Beta-Alanine + ATP + (R)-Pantoate -> AMP + H+ + (R)-Pantothenate + Diphosphate  (cytosol)
   Genes: WP_029535507.1 or WP_029535559.1

63. Pantothenate kinase, EC 2.7.1.33
   ATP + (R)-Pantothenate -> D-4'-Phosphopantothenate + ADP + H+  (cytosol)
   Genes: WP_010308142.1 or WP_010693624.1

64. Phosphopantothenate-cysteine ligase, EC 6.3.2.5
   D-4'-Phosphopantothenate + CTP + L-Cysteine -> N-((R)-4-Phosphopantothenoyl)-L-cysteine + CMP + H+ + Diphosphate  (cytosol)
   Genes: WP_010310988.1 or WP_010312203.1

65. Phosphopantothenoylcysteine decarboxylase, EC 4.1.1.36
   N-((R)-4-Phosphopantothenoyl)-L-cysteine + H+ -> CO2 + Pantetheine 4'-phosphate  (cytosol)
   Genes: WP_010310988.1 or WP_010312203.1

66. Pantetheine-phosphate adenylyltransferase, EC 2.7.7.3
   ATP + H+ + Pantetheine 4'-phosphate -> Dephospho-CoA + Diphosphate  (cytosol)
   Genes: WP_010305792.1

67. Dephospho-CoA kinase, EC 2.7.1.24
   ATP + Dephospho-CoA -> ADP + CoA + H+  (cytosol)
   Genes: WP_010694527.1

68. L-aspartate oxidase, EC 1.5.99
   L-Aspartate + Fumarate -> H+ + Iminoaspartate + Succinate  (cytosol)
   Genes: WP_010306647.1

69. Quinolinate synthase, EC 2.5.1.72
   Dihydroxyacetone phosphate + Iminoaspartate -> 2 H2O + Phosphate + Quinolinate  (cytosol)
   Genes: WP_010306643.1

70. Nicotinate-nucleotide diphosphorylase (carboxylating), EC 2.4.2.19
   2 H+ + 5-Phospho-alpha-D-ribose 1-diphosphate + Quinolinate -> CO2 + Nicotinate D-ribonucleotide + Diphosphate  (cytosol)
   Genes: WP_010306650.1

71. Biotin synthase, EC 2.8.1.6
   Dethiobiotin + 2 Sulfur <-> Biotin + Hydrogen sulfide  (cytosol)
   Genes: WP_010696395.1

72. Cobinamide adenyltransferase, EC 2.5.1.17
   ATP + Cobinamide + H+ <-> Adenosyl cobinamide + Inorganic triphosphate  (cytosol)
   Genes: WP_010306205.1

73. Cob(I)alamin adenosyltransferase, EC 2.5.1.17
   ATP + Cob(I)alamin + H+ <-> Adenosylcobalamin + Inorganic triphosphate  (cytosol)
   Genes: WP_010306205.1

74. Cobinamide adenyltransferase
   ATP + Cobinamide + H2O -> Adenosyl cobinamide + Phosphate + Diphosphate  (cytosol)

75. Cob(I)alamin adenosyltransferase, EC 2.5.1.17
   ATP + Cob(I)alamin + H2O -> Adenosylcobalamin + Phosphate + Diphosphate  (cytosol)

76. Chorismate pyruvate lyase, EC 4.1.3.40
   Chorismate -> 4-Hydroxybenzoate + Pyruvate  (cytosol)

77. Cyclic pyranopterin monophosphate synthase, EC 4.1.99.18
   GTP + H2O -> Cyclic pyranopterin monophosphate + Diphosphate  (cytosol)
   Genes: (WP_010308604.1 and WP_010310365.1) or (WP_010308604.1 and WP_044575273.1)

78. Molybdopterin synthase
   Cyclic pyranopterin monophosphate + Cu2+ + 2 MoaD Protein with thiocarboxylate -> 5 H+ + 2 MoaD Protein with carboxylate + Molybdopterin  (cytosol)

79. Molybdopterin synthase sulfurylase
   ATP + H+ + MoaD Protein with carboxylate -> MoaD Protein with bound AMP + Diphosphate  (cytosol)
   Genes: WP_010696347.1

80. MoaD sulfuration (nadh, assumed)
   IscS with bound sulfur + MoaD Protein with bound AMP + NADH -> AMP + IscS sulfur acceptor protein + MoaD Protein with thiocarboxylate + NAD+  (cytosol)

81. ISC Cysteine desulfuration
   L-Cysteine + IscS sulfur acceptor protein -> L-Alanine + IscS with bound sulfur  (cytosol)
   Genes: WP_029534853.1

82. Molybdopterin adenylyltransferase, EC 2.7.7.75
   ATP + H+ + Molybdopterin -> Adenylated molybdopterin + Diphosphate  (cytosol)
   Genes: WP_029535586.1

83. Bis-molybdenum cofactor synthase
   Molybdenum cofactor + Adenylated molybdopterin -> AMP + Bis-molybdenum cofactor + Cu2+  (cytosol)
   Genes: WP_010308469.1 or WP_029536241.1

84. Bis-molybdopterin guanine dinucleotide synthase (single GDP)
   Bis-molybdenum cofactor + GTP + H+ -> Bis-molybdopterin mono-guanine dinucleotide + Diphosphate  (cytosol)
   Genes: WP_010693030.1

85. Bis-molybdopterin guanine dinucleotide synthase
   Bis-molybdopterin mono-guanine dinucleotide + GTP + H+ -> Bis-molybdopterin guanine dinucleotide + Diphosphate  (cytosol)
   Genes: WP_010693030.1

86. Molybdenum cofactor synthase
   2 H+ + Molybdate + Adenylated molybdopterin -> AMP + Cu2+ + H2O + Molybdenum cofactor  (cytosol)
   Genes: WP_010308469.1 or WP_029536241.1

87. 3,4-Dihydroxy-2-butanone-4-phosphate synthase, EC 4.1.99.12
   D-Ribulose 5-phosphate -> 3,4-dihydroxy-2-butanone 4-phosphate + Formate + H+  (cytosol)
   Genes: WP_010314942.1

88. Riboflavin synthase, EC 2.5.1.78
   4-(1-D-Ribitylamino)-5-aminouracil + 3,4-dihydroxy-2-butanone 4-phosphate -> 6,7-Dimethyl-8-(1-D-ribityl)lumazine + 2 H2O + Phosphate  (cytosol)
   Genes: WP_010310776.1 and WP_010310779.1

89. Riboflavin synthase, EC 2.5.1.9
   2 6,7-Dimethyl-8-(1-D-ribityl)lumazine -> 4-(1-D-Ribitylamino)-5-aminouracil + Riboflavin  (cytosol)
   Genes: WP_010310776.1 and WP_010310779.1

90. Riboflavin kinase, EC 2.7.1.26
   ATP + Riboflavin -> ADP + FMN + H+  (cytosol)
   Genes: WP_010697148.1 or WP_083821812.1

91. FMN adenylyltransferase, EC 2.7.7.2
   ATP + FMN + H+ -> FAD + Diphosphate  (cytosol)
   Genes: WP_083821812.1

92. FMN reductase, EC 1.5.1.42
   FMN + H+ + NADH -> Reduced FMN + NAD+  (cytosol)
   Genes: WP_010307788.1 or WP_010696907.1 or WP_029535908.1

93. FMN reductase, EC 1.5.1.39
   FMN + H+ + NADPH -> Reduced FMN + NADP+  (cytosol)
   Genes: WP_010696907.1 or WP_029535908.1

94. Erythrose 4-phosphate dehydrogenase, EC 1.2.1.72
   D-Erythrose 4-phosphate + H2O + NAD+ <-> 4-Phospho-D-erythronate + 2 H+ + NADH  (cytosol)

95. Erythronate 4-phosphate (4per) dehydrogenase, EC 1.1.1.290
   4-Phospho-D-erythronate + NAD+ <-> H+ + NADH + 2-Oxo-3-hydroxy-4-phosphobutanoate  (cytosol)
   Genes: WP_083821627.1

96. FAD reductase, EC 1.5.1.45
   FAD + H+ + NADH -> FADH2 + NAD+  (cytosol)
   Genes: WP_029535908.1 or WP_044576792.1

97. Fe(III) reduction
   FADH2 + 2 Fe3+ -> FAD + 2 Fe2+ + 2 H+  (cytosol)
   Genes: WP_029535908.1

98. Glutathione hydralase (periplasmic), EC 3.4.19, 3.4.19.13
   Reduced glutathione + H2O -> Cys-Gly + L-Glutamate  (periplasm)
   Genes: WP_029535957.1

99. GTP cyclohydrolase I, EC 3.5.4.16
   GTP + H2O -> 2-Amino-4-hydroxy-6-(erythro-1,2,3-trihydroxypropyl)dihydropteridine triphosphate + Formate + H+  (cytosol)
   Genes: WP_010695939.1

100. Dihydroneopterin triphosphate pyrophosphatase, EC 3.6.1.67
   2-Amino-4-hydroxy-6-(erythro-1,2,3-trihydroxypropyl)dihydropteridine triphosphate + H2O -> Dihydroneopterin monophosphate + H+ + Diphosphate  (cytosol)
   Genes: WP_010694018.1 or WP_010696894.1 or WP_010696973.1

101. Dihydroneopterin monophosphate dephosphorylase, EC 3.6.1.-
   Dihydroneopterin monophosphate + H2O -> Dihydroneopterin + Phosphate  (cytosol)
   Genes: WP_010695295.1 or WP_010696894.1 or WP_010696973.1

102. Dihydroneopterin aldolase reversible, EC 4.1.2.25
   Dihydroneopterin <-> 6-hydroxymethyl dihydropterin + Glycolaldehyde  (cytosol)
   Genes: WP_010308116.1

103. 6-hydroxymethyl-dihydropterin pyrophosphokinase, EC 2.7.6.3
   6-hydroxymethyl dihydropterin + ATP -> 6-hydroxymethyl-dihydropterin pyrophosphate + AMP + H+  (cytosol)

104. GTP cyclohydrolase II (25drapp), EC 3.5.4.25
   GTP + 3 H2O -> 2,5-Diamino-6-(ribosylamino)-4-(3H)-pyrimidinone 5'-phosphate + Formate + 2 H+ + Diphosphate  (cytosol)
   Genes: WP_010314942.1

105. Diaminohydroxyphosphoribosylaminopryrimidine deaminase (25drapp), EC 3.5.4.26
   2,5-Diamino-6-(ribosylamino)-4-(3H)-pyrimidinone 5'-phosphate + H+ + H2O -> 5-Amino-6-(5'-phosphoribosylamino)uracil + Ammonium  (cytosol)
   Genes: WP_010310784.1

106. 5-amino-6-(5-phosphoribosylamino)uracil reductase, EC 1.1.1.193
   5-Amino-6-(5'-phosphoribosylamino)uracil + H+ + NADPH -> 5-Amino-6-(5'-phosphoribitylamino)uracil + NADP+  (cytosol)
   Genes: WP_010694974.1

107. Pyrimidine phosphatase, EC 3.1.3.-
   5-Amino-6-(5'-phosphoribitylamino)uracil + H2O -> 4-(1-D-Ribitylamino)-5-aminouracil + Phosphate  (cytosol)

108. GTP diphosphokinase, EC 2.7.6.5
   ATP + GTP -> AMP + Guanosine 3'-diphosphate 5'-triphosphate + H+  (cytosol)
   Genes: WP_010311120.1 or WP_010312279.1

109. Guanosine 3'-diphosphate 5'-triphosphate 3'-diphosphatase, EC 3.1.7.2
   Guanosine 3'-diphosphate 5'-triphosphate + H2O -> GTP + Diphosphate  (cytosol)
   Genes: WP_010316299.1

110. Guanosine-5'-triphosphate,3'-diphosphate diphosphatase, EC 3.6.1.40
   Guanosine 3'-diphosphate 5'-triphosphate + H2O -> H+ + Phosphate + Guanosine 3',5'-bis(diphosphate)  (cytosol)
   Genes: WP_010696203.1

111. Guanosine-3',5'-bis(diphosphate) 3'-diphosphatase, EC 3.1.7.2
   H2O + Guanosine 3',5'-bis(diphosphate) -> GDP + Diphosphate  (cytosol)
   Genes: WP_010316299.1

112. Hydroxyethylthiazole kinase, EC 2.7.1.50
   4-Methyl-5-(2-hydroxyethyl)-thiazole + ATP -> 4-Methyl-5-(2-phosphoethyl)-thiazole + ADP + H+  (cytosol)

113. Hydroxymethylpyrimidine kinase (ATP), EC 2.7.1.49
   4-Amino-5-hydroxymethyl-2-methylpyrimidine + ATP -> 4-Amino-2-methyl-5-phosphomethylpyrimidine + ADP + H+  (cytosol)
   Genes: WP_010306989.1 or WP_010308438.1 or WP_010696039.1

114. Phosphomethylpyrimidine kinase, EC 2.7.4.7
   4-Amino-2-methyl-5-phosphomethylpyrimidine + ATP -> 2-Methyl-4-amino-5-hydroxymethylpyrimidine diphosphate + ADP  (cytosol)
   Genes: WP_010308438.1 or WP_010696039.1

115. Isochorismate synthase, EC 5.4.4.2
   Chorismate <-> Isochorismate  (cytosol)
   Genes: WP_010310913.1 or WP_010692510.1

116. Isochorismatase, EC 3.3.2.1
   H2O + Isochorismate -> 2,3-Dihydro-2,3-dihydroxybenzoate + Pyruvate  (cytosol)
   Genes: WP_010310911.1 or WP_010692514.1

117. 2,3-dihydro-2,3-dihydroxybenzoate dehydrogenase, EC 1.3.1.28
   2,3-Dihydro-2,3-dihydroxybenzoate + NAD+ <-> 2,3-Dihydroxybenzoate + H+ + NADH  (cytosol)
   Genes: WP_010692508.1

118. 2,3-dihydroxybenzoate adenylate synthase, EC 2.7.7.58
   2,3-Dihydroxybenzoate + ATP + H+ -> (2,3-Dihydroxybenzoyl)adenylate + Diphosphate  (cytosol)
   Genes: WP_010692513.1

119. Enterochelin synthase
   3 (2,3-Dihydroxybenzoyl)adenylate + 3 L-seryl-AMP -> 6 AMP + Enterochelin + 9 H+  (cytosol)
   Genes: WP_010304793.1 or WP_010311678.1

120. 3-methyl-2-oxobutanoate hydroxymethyltransferase, EC 2.1.2.11
   3-Methyl-2-oxobutanoate + H2O + 5,10-Methylenetetrahydrofolate -> 2-Dehydropantoate + 5,6,7,8-Tetrahydrofolate  (cytosol)
   Genes: WP_010695413.1

121. 2-dehydropantoate 2-reductase, EC 1.1.1.169
   2-Dehydropantoate + H+ + NADPH -> NADP+ + (R)-Pantoate  (cytosol)
   Genes: WP_010315146.1 or WP_044572863.1

122. NAD diphosphatase, EC 3.6.1.9
   H2O + NAD+ -> AMP + 2 H+ + NMN  (cytosol)
   Genes: WP_010693956.1 or WP_044573164.1

123. NMN nucleosidase, EC 3.2.2.14
   H2O + NMN -> H+ + Nicotinamide + Alpha-D-Ribose 5-phosphate  (cytosol)

124. Nicotinamidase, EC 3.5.1.19
   H2O + Nicotinamide -> Nicotinate + Ammonium  (cytosol)
   Genes: WP_010693752.1

125. NAD kinase, EC 2.7.1.23
   ATP + NAD+ -> ADP + H+ + NADP+  (cytosol)
   Genes: WP_010310468.1 or WP_029535497.1

126. NAD synthase (nh3), EC 6.3.1.5
   ATP + Deamino-NAD+ + Ammonium -> AMP + H+ + NAD+ + Diphosphate  (cytosol)
   Genes: WP_010695394.1

127. Ribosylnicotinamide kinase, EC 2.7.1.22
   ATP + N Ribosylnicotinamide C11H15N2O5 -> ADP + H+ + NMN  (cytosol)
   Genes: WP_010307777.1

128. (L-seryl)adenylate synthase
   ATP + H+ + L-Serine <-> Diphosphate + L-seryl-AMP  (cytosol)
   Genes: WP_010696527.1